L-alanine degradation via transaminase pathway in Aspergillus turcosus

Class: Amino-acid degradation. Proteins placed by automatic annotation (unreviewed entries).

Other members. Genes: CFD26_105364 (A0A229XA58)
